One subsystem of 16bestgem Ectocarpus fasciculatus MALE, a genome-scale metabolic model of Ectocarpus fasciculatus: 4 reactions and 8 genes.

- 4 H2O + GTP → 3 H+ + 2 phosphate + 2,5-diamino-6-(5-phospho-D-ribosylamino)pyrimidin-4(3H)-one + formate in the cytosol. GTP 7,8-8,9-dihydrolase (pyrophosphate-forming), encoded by (E_fasciculatus_M_contig92_18705_1) or (E_fasciculatus_M_contig13_2734_1) or (E_fasciculatus_M_contig31_10406_1) or (E_fasciculatus_M_contig358_11391_1) or (E_fasciculatus_M_contig21_6957_1) or (E_fasciculatus_M_contig45_13317_1).
- H+ + H2O + 2,5-diamino-6-(5-phospho-D-ribosylamino)pyrimidin-4(3H)-one → 5-amino-6-(5-phospho-D-ribosylamino)uracil + ammonium in the cytosol. 2,5-Diamino-6-hydroxy-4-(5-phosphoribosylamino)-pyrimidine, encoded by (E_fasciculatus_M_contig358_11391_1) or (E_fasciculatus_M_contig21_6957_1) or (E_fasciculatus_M_contig105_1024_1).
- 5-amino-6-(5-phospho-D-ribosylamino)uracil + NADPH + H+ → 5-amino-6-(5-phospho-D-ribitylamino)uracil + NADP+ in the cytosol. 5-amino-6-(5-phosphoribitylamino)uracil:NADP+ 1'-oxidoreductase, encoded by (E_fasciculatus_M_contig21_6957_1) or (E_fasciculatus_M_contig358_11391_1) or (E_fasciculatus_M_contig105_1024_1).
- 5-amino-6-(5-phospho-D-ribitylamino)uracil + H2O → 5-amino-6-(D-ribitylamino)uracil + phosphate in the cytosol. pyrimidine phosphatase, encoded by E_fasciculatus_M_contig15_3870_1.

Genes: E_fasciculatus_M_contig92_18705_1, E_fasciculatus_M_contig13_2734_1, E_fasciculatus_M_contig31_10406_1, E_fasciculatus_M_contig358_11391_1, E_fasciculatus_M_contig21_6957_1, E_fasciculatus_M_contig45_13317_1, E_fasciculatus_M_contig105_1024_1, E_fasciculatus_M_contig15_3870_1

Subsystem: toxoflavin biosynthesis